Pathway: Pantothenate and CoA biosynthesis - Leisingera caerulea
KEGG pathway lcae00770
Organism: Leisingera caerulea (Prokaryotes > Bacteria > Alphaproteobacteria > Leisingera)
Projected from a reference pathway through KEGG orthologs, so not all of it need apply to this organism.
Class: Metabolism > Metabolism of cofactors and vitamins

[Coenzyme A biosynthesis, pantothenate => CoA (module M00120, complete in this genome)]
1. Pantothenate => D-4'-Phosphopantothenate. ATP + Pantothenate <=> ADP + D-4'-Phosphopantothenate (R03018, EC 2.7.1.33). Catalysed by type III pantothenate kinase: K3721_11030.
2. D-4'-Phosphopantothenate => (R)-4'-Phosphopantothenoyl-L-cysteine. CTP + D-4'-Phosphopantothenate + L-Cysteine <=> CMP + Diphosphate + (R)-4'-Phosphopantothenoyl-L-cysteine (R04231, EC 6.3.2.5). Catalysed by phosphopantothenoylcysteine decarboxylase / phosphopantothenate---cysteine ligase: coaBC (K3721_15095).
3. (R)-4'-Phosphopantothenoyl-L-cysteine => Pantetheine 4'-phosphate. (R)-4'-Phosphopantothenoyl-L-cysteine <=> Pantetheine 4'-phosphate + CO2 (R03269, EC 4.1.1.36). Catalysed by phosphopantothenoylcysteine decarboxylase / phosphopantothenate---cysteine ligase: coaBC.
4. Pantetheine 4'-phosphate <=> Dephospho-CoA. ATP + Pantetheine 4'-phosphate <=> Diphosphate + Dephospho-CoA (R03035, EC 2.7.7.3). Catalysed by pantetheine-phosphate adenylyltransferase: coaD (K3721_08040).
5. Dephospho-CoA => CoA. ATP + Dephospho-CoA <=> ADP + CoA (R00130, EC 2.7.1.24). Catalysed by dephospho-CoA kinase: coaE (K3721_17650).

[Pyrimidine degradation, uracil => beta-alanine, thymine => 3-aminoisobutanoate (module M00046, complete in this genome)]
1. Uracil <=> 5,6-Dihydrouracil. 5,6-Dihydrouracil + NAD+ <=> Uracil + NADH + H+ (R00977, EC 1.3.1.1). Catalysed by dihydropyrimidine dehydrogenase (NAD+) subunit PreT: K3721_07130; dihydropyrimidine dehydrogenase (NAD+) subunit PreA: preA (K3721_07135).
2. 5,6-Dihydrouracil => 3-Ureidopropionate. 5,6-Dihydrouracil + H2O <=> 3-Ureidopropionate (R02269, EC 3.5.2.2). Catalysed by dihydropyrimidinase: hydA (K3721_07150), hydA (K3721_20550).
3. 3-Ureidopropionate => beta-Alanine. 3-Ureidopropionate + H2O <=> beta-Alanine + CO2 + Ammonia (R00905, EC 3.5.1.6). Catalysed by beta-ureidopropionase / N-carbamoyl-L-amino-acid hydrolase: K3721_00190, K3721_07145, K3721_20545.
4. New starting compound: Thymine => (R)-5,6-Dihydrothymine. (R)-5,6-Dihydrothymine + NAD+ <=> Thymine + NADH + H+ (R11026, EC 1.3.1.1). Catalysed by dihydropyrimidine dehydrogenase (NAD+) subunit PreT: K3721_07130; dihydropyrimidine dehydrogenase (NAD+) subunit PreA: preA.
5. (R)-5,6-Dihydrothymine => (R)-3-Ureidoisobutyrate. (R)-5,6-Dihydrothymine + H2O <=> (R)-3-Ureidoisobutyrate (R03055, EC 3.5.2.2). Catalysed by dihydropyrimidinase: hydA.
6. (R)-3-Ureidoisobutyrate => (R)-3-Amino-2-methylpropanoate. (R)-3-Ureidoisobutyrate + H2O <=> (R)-3-Amino-2-methylpropanoate + CO2 + Ammonia (R04666, EC 3.5.1.6). Catalysed by beta-ureidopropionase / N-carbamoyl-L-amino-acid hydrolase: K3721_00190, K3721_07145, K3721_20545.

[Pantothenate biosynthesis, valine/L-aspartate => pantothenate (module M00119, partly present)]
1. L-Valine <=> 3-Methyl-2-oxobutanoic acid. L-Valine + 2-Oxoglutarate <=> 3-Methyl-2-oxobutanoic acid + L-Glutamate (R01214, EC 2.6.1.42). Catalysed by branched-chain amino acid aminotransferase: K3721_03620, K3721_17545, K3721_18000.
2. 3-Methyl-2-oxobutanoic acid => 2-Dehydropantoate. 5,10-Methylenetetrahydrofolate + 3-Methyl-2-oxobutanoic acid + H2O <=> Tetrahydrofolate + 2-Dehydropantoate (R01226, EC 2.1.2.11). Catalysed by 3-methyl-2-oxobutanoate hydroxymethyltransferase: panB (K3721_16740).
3. 2-Dehydropantoate <=> (R)-Pantoate. Reaction R02472. No gene is listed for this step.
4. New starting compound: L-Aspartate => beta-Alanine. Reaction R00489. No gene is listed for this step.
5. (R)-Pantoate + beta-Alanine => Pantothenate. ATP + (R)-Pantoate + beta-Alanine <=> AMP + Diphosphate + Pantothenate (R02473, EC 6.3.2.1). Catalysed by pantoate--beta-alanine ligase: panC (K3721_16735).

[Further reactions]
3-Aminopropanal => beta-Alanine. 3-Aminopropanal + NAD+ + H2O <=> beta-Alanine + NADH + H+ (R00904, EC 1.2.1.3). Catalysed by aldehyde dehydrogenase (NAD+): K3721_00090, K3721_00135, K3721_09850, K3721_16775, K3721_19895, K3721_20010.
Pantetheine 4'-phosphate <=> Dephospho-CoA. Dephospho-CoA + H2O <=> Pantetheine 4'-phosphate + AMP (R03036, EC 3.6.1.9). Catalysed by nucleoside triphosphate diphosphatase: mazG (K3721_10075).
CoA + Apo-[acyl-carrier protein] => Acyl-carrier protein + Adenosine 3',5'-bisphosphate. CoA + Apo-[acyl-carrier protein] <=> Adenosine 3',5'-bisphosphate + Acyl-carrier protein (R01625, EC 2.7.8.7). Catalysed by holo-[acyl-carrier protein] synthase: acpS (K3721_00915).
Pyruvate => (S)-2-Acetolactate. (S)-2-Acetolactate + CO2 <=> 2 Pyruvate (R00226, EC 2.2.1.6). Catalysed by acetolactate synthase I/II/III large subunit: K3721_20840, K3721_10460, K3721_13905, K3721_20335, K3721_06855; acetolactate synthase I/III small subunit: ilvN (K3721_10465).
(S)-2-Acetolactate => (R)-2,3-Dihydroxy-3-methylbutanoate. (R)-2,3-Dihydroxy-3-methylbutanoate + NADP+ <=> (S)-2-Acetolactate + NADPH + H+ (R04439, EC 1.1.1.86). Catalysed by ketol-acid reductoisomerase: ilvC (K3721_12730).
(R)-2,3-Dihydroxy-3-methylbutanoate => 3-Methyl-2-oxobutanoic acid. (R)-2,3-Dihydroxy-3-methylbutanoate <=> 3-Methyl-2-oxobutanoic acid + H2O (R04441, EC 4.2.1.9). Catalysed by dihydroxy-acid dehydratase: ilvD (K3721_01700).
Pantetheine => Pantetheine 4'-phosphate. ATP + Pantetheine <=> ADP + Pantetheine 4'-phosphate (R02971, EC 2.7.1.33). Catalysed by type III pantothenate kinase: K3721_11030.
N-((R)-Pantothenoyl)-L-cysteine => (R)-4'-Phosphopantothenoyl-L-cysteine. ATP + N-((R)-Pantothenoyl)-L-cysteine <=> ADP + (R)-4'-Phosphopantothenoyl-L-cysteine (R04391, EC 2.7.1.33). Catalysed by type III pantothenate kinase: K3721_11030.

[Modules complete in this genome]
Valine/isoleucine biosynthesis, pyruvate => valine / 2-oxobutanoate => isoleucine (M00019)
Pyrimidine degradation, uracil => beta-alanine, thymine => 3-aminoisobutanoate (M00046)
Coenzyme A biosynthesis, pantothenate => CoA (M00120)
